Photobacterium_phosphoreum_S19_bc15_testmultiplegenomes (TheMEMOLab/SalmonMicrobialGenomeAtlas_SMGA): Glycine, serine and threonine metabolism
Organism: Photobacterium phosphoreum
26 reactions and 38 genes.
The model file names no subsystems; reactions are grouped by the subsystem or pathway that their identifiers have in BiGG, VMH, KEGG or MetaCyc, so a group may be only a fragment of its pathway.

reaction | equation | compartment | EC | gene rule | PMID
R_rxn00337: ATP L aspartate 4 phosphotransferase | ATP + L-Aspartate ⇌ ADP + 4-Phospho-L-aspartate | cytosol | 2.7.2.4 | Photobacterium_phosphoreum_S19_bc15__testmultiplegenomes.RAST.CDS.2957 or Photobacterium_phosphoreum_S19_bc15__testmultiplegenomes.RAST.CDS.633 or Photobacterium_phosphoreum_S19_bc15__testmultiplegenomes.RAST.CDS.551 or Photobacterium_phosphoreum_S19_bc15__testmultiplegenomes.RAST.CDS.854 | -
R_rxn01643: L Aspartate 4 semialdehyde NADP plus oxidoreductase phosphorylating | H+ + Nicotinamide adenine dinucleotide phosphate - reduced + 4-Phospho-L-aspartate → Phosphate + Nicotinamide adenine dinucleotide phosphate + L-Aspartate 4-semialdehyde | cytosol | 1.2.1.11 | Photobacterium_phosphoreum_S19_bc15__testmultiplegenomes.RAST.CDS.1248 or Photobacterium_phosphoreum_S19_bc15__testmultiplegenomes.RAST.CDS.1152 | -
R_rxn01301: L Homoserine NAD plus oxidoreductase | Nicotinamide adenine dinucleotide + L-Homoserine ⇌ H+ + Nicotinamide adenine dinucleotide - reduced + L-Aspartate 4-semialdehyde | cytosol | 1.1.1.3 | Photobacterium_phosphoreum_S19_bc15__testmultiplegenomes.RAST.CDS.551 or Photobacterium_phosphoreum_S19_bc15__testmultiplegenomes.RAST.CDS.2957 | -
R_rxn01302: L homoserine NADP plus oxidoreductase | Nicotinamide adenine dinucleotide phosphate + L-Homoserine ⇌ H+ + Nicotinamide adenine dinucleotide phosphate - reduced + L-Aspartate 4-semialdehyde | cytosol | 1.1.1.3 | Photobacterium_phosphoreum_S19_bc15__testmultiplegenomes.RAST.CDS.551 or Photobacterium_phosphoreum_S19_bc15__testmultiplegenomes.RAST.CDS.2957 | -
R_rxn00420: O phospho L serine phosphohydrolase | H2O + O-Phospho-L-serine → Phosphate + L-Serine | cytosol | 3.1.3.3 | Photobacterium_phosphoreum_S19_bc15__testmultiplegenomes.RAST.CDS.3198 or Photobacterium_phosphoreum_S19_bc15__testmultiplegenomes.RAST.CDS.2877 or Photobacterium_phosphoreum_S19_bc15__testmultiplegenomes.RAST.CDS.2878 | -
R_rxn00165: L serine ammonia lyase | L-Serine → Ammonium + Pyruvate | cytosol | 4.2.1.13, 4.3.1.17, 4.3.1.19 | (Photobacterium_phosphoreum_S19_bc15__testmultiplegenomes.RAST.CDS.2313 and Photobacterium_phosphoreum_S19_bc15__testmultiplegenomes.RAST.CDS.2313) or Photobacterium_phosphoreum_S19_bc15__testmultiplegenomes.RAST.CDS.321 | -
R_rxn00422: L Serine pyruvate aminotransferase | Pyruvate + L-Serine ⇌ L-Alanine + Hydroxypyruvate | cytosol | 2.6.1.51 | Photobacterium_phosphoreum_S19_bc15__testmultiplegenomes.RAST.CDS.634 | -
R_rxn01011: D Glycerate NAD plus 2 oxidoreductase | Nicotinamide adenine dinucleotide + glyc_R ⇌ H+ + Nicotinamide adenine dinucleotide - reduced + Hydroxypyruvate | cytosol | 1.1.1.26, 1.1.1.29, 1.1.1.81 | Photobacterium_phosphoreum_S19_bc15__testmultiplegenomes.RAST.CDS.35 | -
R_rxn01013: D Glycerate NADP plus 2 oxidoreductase | Nicotinamide adenine dinucleotide phosphate + glyc_R ⇌ H+ + Nicotinamide adenine dinucleotide phosphate - reduced + Hydroxypyruvate | cytosol | 1.1.1.79, 1.1.1.81 | Photobacterium_phosphoreum_S19_bc15__testmultiplegenomes.RAST.CDS.35 | -
R_rxn00692: 5 10 Methylenetetrahydrofolate glycine hydroxymethyltransferase | H2O + Glycine + 5,10-Methylenetetrahydrofolate ⇌ L-Serine + 5,6,7,8-Tetrahydrofolate | cytosol | 2.1.2.1 | Photobacterium_phosphoreum_S19_bc15__testmultiplegenomes.RAST.CDS.2747 | -
R_rxn01964: L serine hydro lyase adding 1 C indol 3 ylglycerol 3 phosphate L tryptophan and glyceraldehyde 3 phosphate forming | L-Serine + C'-(3-Indolyl)-glycerol 3-phosphate → H2O + L-Tryptophan + Glyceraldehyde 3-phosphate | cytosol | 4.2.1.20 | Photobacterium_phosphoreum_S19_bc15__testmultiplegenomes.RAST.CDS.2388 and (Photobacterium_phosphoreum_S19_bc15__testmultiplegenomes.RAST.CDS.2387 or Photobacterium_phosphoreum_S19_bc15__testmultiplegenomes.RAST.CDS.2386) | -
R_rxn06600: S aminomethyldihydrolipoylprotein 6S tetrahydrofolate aminomethyltransferase ammonia forming | 5,6,7,8-Tetrahydrofolate + S Aminomethyldihydrolipoylprotein → Ammonium + 5,10-Methylenetetrahydrofolate + Dihydrolipolprotein | cytosol | 2.1.2.10 | (Photobacterium_phosphoreum_S19_bc15__testmultiplegenomes.RAST.CDS.3912 or Photobacterium_phosphoreum_S19_bc15__testmultiplegenomes.RAST.CDS.811) and Photobacterium_phosphoreum_S19_bc15__testmultiplegenomes.RAST.CDS.3913 | -
R_rxn01102: ATP R glycerate 3 phosphotransferase | ATP + glyc_R → H+ + ADP + 3-Phospho-D-glycerate | cytosol | 2.7.1.31 | Photobacterium_phosphoreum_S19_bc15__testmultiplegenomes.RAST.CDS.738 | -
R_rxn01101: 3 Phospho D glycerate NAD plus 2 oxidoreductase | Nicotinamide adenine dinucleotide + 3-Phospho-D-glycerate ⇌ H+ + Nicotinamide adenine dinucleotide - reduced + 3-Phosphohydroxypyruvate | cytosol | 1.1.1.95 | Photobacterium_phosphoreum_S19_bc15__testmultiplegenomes.RAST.CDS.804 or Photobacterium_phosphoreum_S19_bc15__testmultiplegenomes.RAST.CDS.177 | -
R_rxn02914: 3 Phosphoserine 2 oxoglutarate aminotransferase | 2-Oxoglutarate + O-Phospho-L-serine ⇌ L-Glutamate + 3-Phosphohydroxypyruvate | cytosol | 2.6.1.52 | Photobacterium_phosphoreum_S19_bc15__testmultiplegenomes.RAST.CDS.2358 | -
R_rxn01300: ATP L homoserine O phosphotransferase | ATP + L-Homoserine → H+ + ADP + O-Phospho-L-homoserine | cytosol | 2.7.1.39 | Photobacterium_phosphoreum_S19_bc15__testmultiplegenomes.RAST.CDS.2956 | -
R_rxn01069: O phospho L homoserine phosphate lyase adding waterL threonine forming | H2O + O-Phospho-L-homoserine → Phosphate + L-Threonine | cytosol | 4.2.3.1, 4.2.99.2 | Photobacterium_phosphoreum_S19_bc15__testmultiplegenomes.RAST.CDS.2955 | -
R_rxn00541: L threonine acetaldehyde lyase glycine forming | L-Threonine ⇌ Acetaldehyde + Glycine | cytosol | 4.1.2.5 | Photobacterium_phosphoreum_S19_bc15__testmultiplegenomes.RAST.CDS.4153 or Photobacterium_phosphoreum_S19_bc15__testmultiplegenomes.RAST.CDS.4293 | -
R_rxn04142: L Allothreonine acetaldehyde lyase | L-Allo-threonine ⇌ Acetaldehyde + Glycine | cytosol | 4.1.2.48, 4.1.2.49, 4.1.2.5 | Photobacterium_phosphoreum_S19_bc15__testmultiplegenomes.RAST.CDS.4293 or Photobacterium_phosphoreum_S19_bc15__testmultiplegenomes.RAST.CDS.4153 | -
R_rxn00274: Acetyl CoA glycine C acetyltransferase | Acetyl-CoA + Glycine → Coenzyme A + L-2-Amino-3-oxobutanoate | cytosol | 2.3.1.29 | Photobacterium_phosphoreum_S19_bc15__testmultiplegenomes.RAST.CDS.2074 | -
R_rxn01068: L threonine NAD plus oxidoreductase | Nicotinamide adenine dinucleotide + L-Threonine ⇌ H+ + Nicotinamide adenine dinucleotide - reduced + L-2-Amino-3-oxobutanoate | cytosol | 1.1.1.103 | Photobacterium_phosphoreum_S19_bc15__testmultiplegenomes.RAST.CDS.2073 | -
R_rxn00599: succinyl CoA glycine C succinyltransferase decarboxylating | H+ + Glycine + Succinyl-CoA → CO2 + 5-Amino-4-oxopentanoate + Coenzyme A | cytosol | 2.3.1.37 | unknown gene | -
R_rxn06377: glycine lipoylprotein oxidoreductase decarboxylating and acceptor aminomethylating | H+ + Glycine + Lipoylprotein → CO2 + S Aminomethyldihydrolipoylprotein | cytosol | 1.4.4.2 | Photobacterium_phosphoreum_S19_bc15__testmultiplegenomes.RAST.CDS.3911 | -
R_rxn00737: L threonine ammonia lyase 2 oxobutanoate forming | L-Threonine → Ammonium + 2-Oxobutanoate | cytosol | 4.3.1.19 | Photobacterium_phosphoreum_S19_bc15__testmultiplegenomes.RAST.CDS.321 | -
R_rxn01833: aminoacetone oxygen oxidoreductasedeaminating | H2O + O2 + Aminoacetone → Ammonium + Hydrogen peroxide + Methylglyoxal | cytosol | 1.4.3.21, 1.4.3.4 | Photobacterium_phosphoreum_S19_bc15__testmultiplegenomes.RAST.CDS.4226 | -
R_rxn10770: R08557 | Nicotinamide adenine dinucleotide + Choline ⇌ H+ + Nicotinamide adenine dinucleotide - reduced + Betaine aldehyde | cytosol | 1.1.1.1 | Photobacterium_phosphoreum_S19_bc15__testmultiplegenomes.RAST.CDS.2399 or Photobacterium_phosphoreum_S19_bc15__testmultiplegenomes.RAST.CDS.2440 or Photobacterium_phosphoreum_S19_bc15__testmultiplegenomes.RAST.CDS.3483 or Photobacterium_phosphoreum_S19_bc15__testmultiplegenomes.RAST.CDS.796 or Photobacterium_phosphoreum_S19_bc15__testmultiplegenomes.RAST.CDS.3482 or Photobacterium_phosphoreum_S19_bc15__testmultiplegenomes.RAST.CDS.785 | -

Genes: Photobacterium_phosphoreum_S19_bc15__testmultiplegenomes.RAST.CDS.2313, Photobacterium_phosphoreum_S19_bc15__testmultiplegenomes.RAST.CDS.321, Photobacterium_phosphoreum_S19_bc15__testmultiplegenomes.RAST.CDS.2074, Photobacterium_phosphoreum_S19_bc15__testmultiplegenomes.RAST.CDS.2957, Photobacterium_phosphoreum_S19_bc15__testmultiplegenomes.RAST.CDS.633, Photobacterium_phosphoreum_S19_bc15__testmultiplegenomes.RAST.CDS.551, Photobacterium_phosphoreum_S19_bc15__testmultiplegenomes.RAST.CDS.854, Photobacterium_phosphoreum_S19_bc15__testmultiplegenomes.RAST.CDS.3198, Photobacterium_phosphoreum_S19_bc15__testmultiplegenomes.RAST.CDS.2877, Photobacterium_phosphoreum_S19_bc15__testmultiplegenomes.RAST.CDS.2878, Photobacterium_phosphoreum_S19_bc15__testmultiplegenomes.RAST.CDS.634, Photobacterium_phosphoreum_S19_bc15__testmultiplegenomes.RAST.CDS.4153, Photobacterium_phosphoreum_S19_bc15__testmultiplegenomes.RAST.CDS.4293, Photobacterium_phosphoreum_S19_bc15__testmultiplegenomes.RAST.CDS.2747, Photobacterium_phosphoreum_S19_bc15__testmultiplegenomes.RAST.CDS.35, Photobacterium_phosphoreum_S19_bc15__testmultiplegenomes.RAST.CDS.2073, Photobacterium_phosphoreum_S19_bc15__testmultiplegenomes.RAST.CDS.2955, Photobacterium_phosphoreum_S19_bc15__testmultiplegenomes.RAST.CDS.804, Photobacterium_phosphoreum_S19_bc15__testmultiplegenomes.RAST.CDS.177, Photobacterium_phosphoreum_S19_bc15__testmultiplegenomes.RAST.CDS.738, Photobacterium_phosphoreum_S19_bc15__testmultiplegenomes.RAST.CDS.2956, Photobacterium_phosphoreum_S19_bc15__testmultiplegenomes.RAST.CDS.1248, Photobacterium_phosphoreum_S19_bc15__testmultiplegenomes.RAST.CDS.1152, Photobacterium_phosphoreum_S19_bc15__testmultiplegenomes.RAST.CDS.4226, Photobacterium_phosphoreum_S19_bc15__testmultiplegenomes.RAST.CDS.2388, Photobacterium_phosphoreum_S19_bc15__testmultiplegenomes.RAST.CDS.2387, Photobacterium_phosphoreum_S19_bc15__testmultiplegenomes.RAST.CDS.2386, Photobacterium_phosphoreum_S19_bc15__testmultiplegenomes.RAST.CDS.2358, Photobacterium_phosphoreum_S19_bc15__testmultiplegenomes.RAST.CDS.3911, Photobacterium_phosphoreum_S19_bc15__testmultiplegenomes.RAST.CDS.3912, Photobacterium_phosphoreum_S19_bc15__testmultiplegenomes.RAST.CDS.811, Photobacterium_phosphoreum_S19_bc15__testmultiplegenomes.RAST.CDS.3913, Photobacterium_phosphoreum_S19_bc15__testmultiplegenomes.RAST.CDS.2399, Photobacterium_phosphoreum_S19_bc15__testmultiplegenomes.RAST.CDS.2440, Photobacterium_phosphoreum_S19_bc15__testmultiplegenomes.RAST.CDS.3483, Photobacterium_phosphoreum_S19_bc15__testmultiplegenomes.RAST.CDS.796, Photobacterium_phosphoreum_S19_bc15__testmultiplegenomes.RAST.CDS.3482, Photobacterium_phosphoreum_S19_bc15__testmultiplegenomes.RAST.CDS.785